Pyrimidine metabolism - Tenericutes bacterium MZ-XQ
KEGG pathway tbz00240
Organism: Tenericutes bacterium MZ-XQ (Prokaryotes > Bacteria > Mycoplasmatota > unclassified Tenericutes)
Genes are placed on KEGG's reference pathway by orthology. The organism may not use every step.
Class: Metabolism > Nucleotide metabolism

## Pyrimidine deoxyribonucleotide biosynthesis, UDP => dTTP (module M00938, partly present)
1) UDP => dUDP. dUDP + Thioredoxin disulfide + H2O <=> Thioredoxin + UDP (R02018, EC 1.17.4.1). Catalysed by ribonucleoside-diphosphate reductase alpha chain: BK011_10050.
2) dUDP <=> dUTP. Reaction R02331. No gene is listed for this step.
3) dUTP => dUMP. dUTP + H2O <=> dUMP + Diphosphate (R02100, EC 3.6.1.23). Catalysed by dUTP diphosphatase: BK011_08175.
4) dUMP => dTMP. dUMP + 5,10-Methylenetetrahydrofolate <=> Dihydrofolate + dTMP (R02101, EC 2.1.1.45). Catalysed by thymidylate synthase: BK011_05670.
5) dTMP => dTDP. ATP + dTMP <=> ADP + dTDP (R02094, EC 2.7.4.9). Catalysed by dTMP kinase: BK011_01300.
6) dTDP <=> dTTP. Reaction R02093. No gene is listed for this step.

## Pyrimidine ribonucleotide biosynthesis, UMP => UDP/UTP,CDP/CTP (module M00052, partly present)
1) UMP <=> UDP. ATP + UMP <=> ADP + UDP (R00158, EC 2.7.4.22). Catalysed by uridylate kinase: BK011_08160.
2) UDP <=> UTP. Reaction R00156. No gene is listed for this step.
3) UTP => CTP. ATP + UTP + Ammonia <=> ADP + Orthophosphate + CTP (R00571, EC 6.3.4.2). Catalysed by CTP synthase: BK011_10370. Alternatively: ATP + UTP + L-Glutamine + H2O <=> ADP + Orthophosphate + CTP + L-Glutamate (R00573, EC 6.3.4.2). Catalysed by CTP synthase: BK011_10370.
4) CTP <=> CDP. Reaction R00570. No gene is listed for this step.

## Further reactions
- Uracil => UMP. UMP + Diphosphate <=> Uracil + 5-Phospho-alpha-D-ribose 1-diphosphate (R00966, EC 2.4.2.9). Catalysed by uracil phosphoribosyltransferase: BK011_01835; pyrimidine operon attenuation protein / uracil phosphoribosyltransferase: BK011_01380.
- UMP => Uridine. UMP + H2O <=> Uridine + Orthophosphate (R00963, EC 3.1.3.5). Catalysed by 5'/3'-nucleotidase: BK011_05740.
- Uridine => UMP. ATP + Uridine <=> ADP + UMP (R00964, EC 2.7.1.48). Catalysed by uridine kinase: BK011_05200, BK011_08090.
- Uracil <=> Pseudouridine 5'-phosphate. Uracil + D-Ribose 5-phosphate <=> Pseudouridine 5'-phosphate + H2O (R01055, EC 4.2.1.70). Catalysed by pseudouridylate synthase: BK011_03555.
- Uridine => UMP. UTP + Uridine <=> UDP + UMP (R00967). Catalysed by uridine kinase: BK011_05200, BK011_08090.
- Uridine => UMP. GTP + Uridine <=> GDP + UMP (R00968, EC 2.7.1.48). Catalysed by uridine kinase: BK011_05200, BK011_08090.
- Uridine => UMP. ITP + Uridine <=> IDP + UMP (R00970). Catalysed by uridine kinase: BK011_05200, BK011_08090.
- Uridine <=> Uracil. Uridine + Orthophosphate <=> Uracil + alpha-D-Ribose 1-phosphate (R01876, EC 2.4.2.2). Catalysed by pyrimidine-nucleoside phosphorylase: deoA (BK011_05650).
- Uridine => UMP. dGTP + Uridine <=> dGDP + UMP (R01880). Catalysed by uridine kinase: BK011_05200, BK011_08090.
- Uridine => UMP. dTTP + Uridine <=> dTDP + UMP (R02097). Catalysed by uridine kinase: BK011_05200, BK011_08090.
- Uridine => UMP. dCTP + Uridine <=> dCDP + UMP (R02327). Catalysed by uridine kinase: BK011_05200, BK011_08090.
- Uridine => UMP. dUTP + Uridine <=> dUDP + UMP (R02332). Catalysed by uridine kinase: BK011_05200, BK011_08090.
- dUMP => dUDP. ATP + dUMP <=> ADP + dUDP (R02098, EC 2.7.4.9). Catalysed by dTMP kinase: BK011_01300.
- dUMP => Deoxyuridine. dUMP + H2O <=> Deoxyuridine + Orthophosphate (R02102, EC 3.1.3.5). Catalysed by 5'/3'-nucleotidase: BK011_05740.
- Deoxyuridine => dUMP. ATP + Deoxyuridine <=> ADP + dUMP (R02099, EC 2.7.1.21). Catalysed by thymidine kinase: BK011_00920.
- Deoxyuridine <=> Uracil. Deoxyuridine + Orthophosphate <=> Uracil + 2-Deoxy-D-ribose 1-phosphate (R02484, EC 2.4.2.2). Catalysed by pyrimidine-nucleoside phosphorylase: deoA.
- dTMP => Thymidine. dTMP + H2O <=> Thymidine + Orthophosphate (R01569, EC 3.1.3.5). Catalysed by 5'/3'-nucleotidase: BK011_05740.
- Thymidine => dTMP. ATP + Thymidine <=> ADP + dTMP (R01567, EC 2.7.1.21). Catalysed by thymidine kinase: BK011_00920.
- Thymidine <=> Thymine + 2-Deoxy-D-ribose 1-phosphate. Thymidine + Orthophosphate <=> Thymine + 2-Deoxy-D-ribose 1-phosphate (R01570, EC 2.4.2.2). Catalysed by pyrimidine-nucleoside phosphorylase: deoA.
- dTTP => dTMP. dTTP + H2O <=> dTMP + Diphosphate (R11323, EC 3.6.1.-). Catalysed by nucleoside triphosphate pyrophosphatase: BK011_00780.
- UTP => UMP. UTP + H2O <=> UMP + Diphosphate (R00662, EC 3.6.1.-). Catalysed by nucleoside triphosphate pyrophosphatase: BK011_00780.
- CTP => CMP. CTP + H2O <=> CMP + Diphosphate (R00515, EC 3.6.1.-). Catalysed by nucleoside triphosphate pyrophosphatase: BK011_00780.
- Cytosine <=> Cytidine. Cytidine + Orthophosphate <=> Cytosine + alpha-D-Ribose 1-phosphate (R02296, EC 2.4.2.2). Catalysed by pyrimidine-nucleoside phosphorylase: deoA.
- Cytidine => CMP. ATP + Cytidine <=> ADP + CMP (R00513, EC 2.7.1.48). Catalysed by uridine kinase: BK011_05200, BK011_08090.
- CMP => Cytidine. CMP + H2O <=> Cytidine + Orthophosphate (R00511, EC 3.1.3.5). Catalysed by 5'/3'-nucleotidase: BK011_05740.
- Cytidine => CMP. UTP + Cytidine <=> UDP + CMP (R00516). Catalysed by uridine kinase: BK011_05200, BK011_08090.
- CMP <=> CDP. ATP + CMP <=> ADP + CDP (R00512, EC 2.7.4.25). Catalysed by CMP/dCMP kinase: BK011_06580.
- CDP => dCDP. dCDP + Thioredoxin disulfide + H2O <=> Thioredoxin + CDP (R02024, EC 1.17.4.1). Catalysed by ribonucleoside-diphosphate reductase alpha chain: BK011_10050.
- dCMP => dUMP. dCMP + H2O <=> dUMP + Ammonia (R01663, EC 3.5.4.12). Catalysed by dCMP deaminase: BK011_05500.
- dCMP => Deoxycytidine. dCMP + H2O <=> Deoxycytidine + Orthophosphate (R01664, EC 3.1.3.5). Catalysed by 5'/3'-nucleotidase: BK011_05740.
- dCMP <=> dCDP. ATP + dCMP <=> ADP + dCDP (R01665, EC 2.7.4.25). Catalysed by CMP/dCMP kinase: BK011_06580.
- Deoxycytidine => Deoxyuridine. Deoxycytidine + H2O <=> Deoxyuridine + Ammonia (R02485, EC 3.5.4.5). Catalysed by cytidine deaminase: BK011_04635, BK011_08030.
- Cytidine => CMP. GTP + Cytidine <=> GDP + CMP (R00517, EC 2.7.1.48). Catalysed by uridine kinase: BK011_05200, BK011_08090.
- Cytidine => CMP. dATP + Cytidine <=> dADP + CMP (R01548). Catalysed by uridine kinase: BK011_05200, BK011_08090.
- Cytidine => Uridine. Cytidine + H2O <=> Uridine + Ammonia (R01878, EC 3.5.4.5). Catalysed by cytidine deaminase: BK011_04635, BK011_08030.
- Cytidine => CMP. dGTP + Cytidine <=> dGDP + CMP (R02091). Catalysed by uridine kinase: BK011_05200, BK011_08090.
- Cytidine => CMP. dCTP + Cytidine <=> dCDP + CMP (R02371). Catalysed by uridine kinase: BK011_05200, BK011_08090.
- Cytidine => CMP. dUTP + Cytidine <=> dUDP + CMP (R02372). Catalysed by uridine kinase: BK011_05200, BK011_08090.
- 2',3'-Cyclic UMP => 3'-UMP. 2',3'-Cyclic UMP + H2O <=> 3'-UMP (R03538, EC 3.1.4.16). Catalysed by 2',3'-cyclic-nucleotide 2'-phosphodiesterase / 3'-nucleotidase: BK011_09945; 2',3'-cyclic-nucleotide 2'-phosphodiesterase: BK011_04115.
- 3'-UMP => Uridine. 3'-UMP + H2O <=> Uridine + Orthophosphate (R01877, EC 3.1.3.6). Catalysed by 2',3'-cyclic-nucleotide 2'-phosphodiesterase / 3'-nucleotidase: BK011_09945; 5'/3'-nucleotidase: BK011_05740.
- 2',3'-Cyclic CMP => 3'-CMP. 2',3'-Cyclic CMP + H2O <=> 3'-CMP (R03929, EC 3.1.4.16). Catalysed by 2',3'-cyclic-nucleotide 2'-phosphodiesterase / 3'-nucleotidase: BK011_09945; 2',3'-cyclic-nucleotide 2'-phosphodiesterase: BK011_04115.
- 3'-CMP => Cytidine. 3'-CMP + H2O <=> Cytidine + Orthophosphate (R02370, EC 3.1.3.6). Catalysed by 2',3'-cyclic-nucleotide 2'-phosphodiesterase / 3'-nucleotidase: BK011_09945; 5'/3'-nucleotidase: BK011_05740.
